GDP-L-fucose biosynthesis via de novo pathway in Streptomyces fulvorobeus

Class: Nucleotide-sugar biosynthesis. Proteins placed by automatic annotation (unreviewed entries).

Sub-pathway: GDP-L-fucose from GDP-alpha-D-mannose
Step 2 of 2: GDP-L-fucose synthase (EC 1.1.1.271). Genes: fcl (Sfulv_47740, A0A7J0CDJ9)
  GDP-beta-L-fucose + NADP(+) = GDP-4-dehydro-alpha-D-rhamnose + NADPH + H(+) [RHEA:18885]
